A KEGG organism pathway
Organism: Emys orbicularis (European pond turtle) (Eukaryotes > Animals > Reptiles > Testudines)
Derived from the reference map by orthology, which does not show that the pathway is active here.
Only part of this genome's gene assignments is listed here.

Reactions:
- OPC8-CoA => trans-2-Enoyl-OPC8-CoA. OPC8-CoA + FAD <=> trans-2-Enoyl-OPC8-CoA + FADH2 (R07888, EC 1.3.3.6). Catalysed by acyl-CoA oxidase: ACOX3 (135879171), ACOX1 (135887870).
- 3-Oxo-OPC8-CoA => OPC6-CoA. OPC6-CoA + Acetyl-CoA <=> CoA + 3-Oxo-OPC8-CoA (R07891, EC 2.3.1.16). Catalysed by acetyl-CoA acyltransferase 1: ACAA1 (135874126).
- OPC6-CoA => trans-2-Enoyl-OPC6-CoA. OPC6-CoA + FAD <=> trans-2-Enoyl-OPC6-CoA + FADH2 (R07892, EC 1.3.3.6). Catalysed by acyl-CoA oxidase: ACOX3, ACOX1.
- 3-Oxo-OPC6-CoA => OPC4-CoA. OPC4-CoA + Acetyl-CoA <=> CoA + 3-Oxo-OPC6-CoA (R07895, EC 2.3.1.16). Catalysed by acetyl-CoA acyltransferase 1: ACAA1.
- OPC4-CoA => trans-2-Enoyl-OPC4-CoA. OPC4-CoA + FAD <=> trans-2-Enoyl-OPC4-CoA + FADH2 (R07896, EC 1.3.3.6). Catalysed by acyl-CoA oxidase: ACOX3, ACOX1.
- 3-Oxo-OPC4-CoA => (+)-7-Isojasmonic acid CoA. (+)-7-Isojasmonic acid CoA + Acetyl-CoA <=> CoA + 3-Oxo-OPC4-CoA (R07899, EC 2.3.1.16). Catalysed by acetyl-CoA acyltransferase 1: ACAA1.
- (9Z,12Z,15Z)-Octadecatrienoic acid => Stearidonic acid. (9Z,12Z,15Z)-Octadecatrienoic acid + Reduced acceptor + Oxygen <=> Stearidonic acid + Acceptor + 2 H2O (R07861, EC 1.14.19.-). Catalysed by acyl-CoA 6-desaturase (Delta-6 desaturase): 135878483.
- Phosphatidylcholine => (9Z,12Z,15Z)-Octadecatrienoic acid. Phosphatidylcholine + H2O <=> 1-Acyl-sn-glycero-3-phosphocholine + (9Z,12Z,15Z)-Octadecatrienoic acid (R07859, EC 3.1.1.4). Catalysed by secretory phospholipase A2: 135873050, PLA2G12A (135879065), PLA2G12B (135881930); cytosolic phospholipase A2: 135877751.

Name of this pathway: alpha-Linolenic acid metabolism - Emys orbicularis (European pond turtle)
KEGG pathway eob00592
Class: Metabolism > Lipid metabolism
